Photosynthesis > photophosphorylation > photosystem II > PS-II complex > component PsbH
Lactuca sativa, MapMan bin assignment (PLAZA 5.0)

Identifier: 1.1.1.2.3
Parent bin: Photosynthesis > photophosphorylation > photosystem II > PS-II complex

Genes assigned to this bin (2):
- Lsat_1_v5_gn_5_50340
- Lsat_1_v5_gn_5_67060
